L-methionine biosynthesis via de novo pathway in Xanthomonas hyacinthi

Class: Amino-acid biosynthesis. Proteins placed by automatic annotation (unreviewed entries).

Sub-pathway: L-homoserine from L-aspartate
Step 1 of 3: aspartate kinase (EC 2.7.2.4); homoserine dehydrogenase (EC 1.1.1.3). Genes: XhyaCFBP1156_07375 (A0A2S7EZP6)
  L-aspartate + ATP = 4-phospho-L-aspartate + ADP [RHEA:23776]
  L-homoserine + NAD(+) = L-aspartate 4-semialdehyde + NADH + H(+) [RHEA:15757]
  L-homoserine + NADP(+) = L-aspartate 4-semialdehyde + NADPH + H(+) [RHEA:15761]
Step 2 of 3: aspartate-semialdehyde dehydrogenase (EC 1.2.1.11). Genes: asd (XhyaCFBP1156_18275, A0A2S7EQZ7)
  L-aspartate 4-semialdehyde + phosphate + NADP(+) = 4-phospho-L-aspartate + NADPH + H(+) [RHEA:24284]
Step 3 of 3: homoserine dehydrogenase (EC 1.1.1.3). Genes: XhyaCFBP1156_00175 (A0A2S7F451)
  L-homoserine + NAD(+) = L-aspartate 4-semialdehyde + NADH + H(+) [RHEA:15757]
  L-homoserine + NADP(+) = L-aspartate 4-semialdehyde + NADPH + H(+) [RHEA:15761]

Sub-pathway: L-methionine from L-homocysteine (MetE route)
Step 1 of 1: 5-methyltetrahydropteroyltriglutamate--homocysteine S-methyltransferase (EC 2.1.1.14). Genes: metE (XhyaCFBP1156_07645, A0A2S7EY59)
  5-methyltetrahydropteroyltri-L-glutamate + L-homocysteine = tetrahydropteroyltri-L-glutamate + L-methionine [RHEA:21196]

Sub-pathway: L-methionine from L-homocysteine (MetH route)
Step 1 of 1: methionine synthase (EC 2.1.1.13). Genes: XhyaCFBP1156_03900 (A0A2S7F2A9)
  (6S)-5-methyl-5,6,7,8-tetrahydrofolate + L-homocysteine = (6S)-5,6,7,8-tetrahydrofolate + L-methionine [RHEA:11172]

Not placed at a step:
Other members. Genes: lysA (XhyaCFBP1156_18365, A0A2S7ER33)
